Organism: Marchantia polymorpha
Source: MapMan bin assignment (MapMan store resource 538)

Genes assigned to this bin (1):
- mapoly0046s0034

MapMan bin: Nucleotide metabolism > purines > ribonucleotide (RN) anabolism > aminoimidazole RN carboxylase (PUR6)
Identifier: 6.1.1.6
Parent bin: Nucleotide metabolism > purines > ribonucleotide (RN) anabolism
